Organism: Arabidopsis thaliana
Source: MapMan bin assignment (Mercator4 X4, Ensembl Plants 39)

Genes assigned to this bin (1):
- PFD3 (prefoldin 3)

MapMan bin: Cytoskeleton > actin and tubulin folding > Prefoldin co-chaperone complex > PFD3 component
Identifier: 20.3.2.3
Parent bin: Cytoskeleton > actin and tubulin folding > Prefoldin co-chaperone complex
